UMP biosynthesis via de novo pathway in Treponema bryantii

Class: Pyrimidine metabolism. Proteins placed by automatic annotation (unreviewed entries).

Sub-pathway: (S)-dihydroorotate from bicarbonate
Step 1 of 3: carbamoyl-phosphate synthase (glutamine-hydrolyzing) (EC 6.3.5.5); glutaminase (EC 3.5.1.2). Genes: carA (SAMN04487977_11210, A0A1H9JAN6), carA (SAMN04487775_101411, A0A1I3I8Q8)
  hydrogencarbonate + L-glutamine + 2 ATP + H2O = carbamoyl phosphate + L-glutamate + 2 ADP + phosphate + 2 H(+) [RHEA:18633]
  L-glutamine + H2O = L-glutamate + NH4(+) [RHEA:15889]
Step 1 of 3: carbamoyl-phosphate synthase (glutamine-hydrolyzing) (EC 6.3.5.5); carbamoyl-phosphate synthase (ammonia) (EC 6.3.4.16). Genes: SAMN04487977_106131 (A0A1H9HBX8), SAMN04487775_101111 (A0A1I3HVG2)
  hydrogencarbonate + L-glutamine + 2 ATP + H2O = carbamoyl phosphate + L-glutamate + 2 ADP + phosphate + 2 H(+) [RHEA:18633]
  hydrogencarbonate + NH4(+) + 2 ATP = carbamoyl phosphate + 2 ADP + phosphate + 2 H(+) [RHEA:18029]
Step 2 of 3: aspartate carbamoyltransferase (EC 2.1.3.2). Genes: pyrB (SAMN04487977_10339, A0A1H9E6F2), pyrB (SAMN04487775_10536, A0A1I3KLD8)
  carbamoyl phosphate + L-aspartate = N-carbamoyl-L-aspartate + phosphate + H(+) [RHEA:20013]

Sub-pathway: UMP from orotate
Step 1 of 2: orotate phosphoribosyltransferase (EC 2.4.2.10). Genes: pyrE (SAMN04487977_105142, A0A1H9GUA6), pyrE (SAMN04487775_11047, A0A1I3MRD2)
  orotidine 5'-phosphate + diphosphate = orotate + 5-phospho-alpha-D-ribose 1-diphosphate [RHEA:10380]
Step 2 of 2: orotidine-5'-phosphate decarboxylase (EC 4.1.1.23). Genes: pyrF (SAMN04487977_105123, A0A1H9GSS8), pyrF (SAMN04487775_11034, A0A1I3MPW1)
  orotidine 5'-phosphate + H(+) = UMP + CO2 [RHEA:11596]

Not placed at a step:
Member. Genes: pyrD (SAMN04487977_105128, A0A1H9GT49), pyrD (SAMN04487775_11036, A0A1I3MQR9)
  (S)-dihydroorotate + A = orotate + AH2 [RHEA:18073]
Other members. Genes: SAMN04487977_10480 (A0A1H9FL83)
